Pyrimidine salvage in Luteimicrobium xylanilyticum HY-24

Genome GCF_009429125.1 (Actinomycetota); 10 of 11 orthologous groups present.

- Cdd, Cytidine deaminase (COG0295; EC 3.5.4.5): KDY119_RS05675 (WP_153022046.1, 133 aa)
  (1) cytidine + H2O + H(+) = uridine + NH4(+). (2) 2'-deoxycytidine + H2O + H(+) = 2'-deoxyuridine + NH4(+)
- SsnA, Cytosine deaminase (COG0402; EC 3.5.4.1): KDY119_RS00430 (WP_153021788.1, 383 aa), KDY119_RS00945 (WP_227994458.1, 419 aa), KDY119_RS01000 (WP_083891163.1, 423 aa), KDY119_RS01500 (WP_036954421.1, 439 aa), KDY119_RS11820 (WP_036949380.1, 404 aa), KDY119_RS15470 (WP_194174460.1, 426 aa), KDY119_RS15485 (WP_153022514.1, 482 aa), KDY119_RS15490 (WP_153022515.1, 457 aa)
  cytosine + H2O + H(+) = uracil + NH4(+)
- Upp, Uracil phosphoribosyltransferase (COG0035; EC 2.4.2.9): KDY119_RS01930 (WP_036954572.1, 211 aa)
  UMP + diphosphate = 5-phospho-alpha-D-ribose 1-diphosphate + uracil
- PyrR, Uracil phosphoribosyltransferase (COG2065; EC 2.4.2.9): KDY119_RS09210 (WP_051136542.1, 209 aa)
  UMP + diphosphate = 5-phospho-alpha-D-ribose 1-diphosphate + uracil
- Udk, Uridine kinase (COG0572; EC 2.7.1.48): KDY119_RS07740 (WP_036951241.1, 191 aa), KDY119_RS14950 (WP_051136281.1, 217 aa), KDY119_RS18185 (WP_083891280.1, 209 aa)
  (1) uridine + ATP = UMP + ADP + H(+). (2) cytidine + ATP = CMP + ADP + H(+)
- DeoA, Thymidine phosphorylase (COG0213; EC 2.4.2.4): KDY119_RS05680 (WP_036951942.1, 437 aa)
  thymidine + phosphate = 2-deoxy-alpha-D-ribose 1-phosphate + thymine
- NrdB, Ribonucleotide reductase beta subunit (COG0208; EC 1.17.4.1): KDY119_RS12375 (WP_036946513.1, 326 aa)
  a 2'-deoxyribonucleoside 5'-diphosphate + [thioredoxin]-disulfide + H2O = a ribonucleoside 5'-diphosphate + [thioredoxin]-dithiol
- NrdA, Ribonucleotide reductase alpha subunit (COG0209; EC 1.17.4.1): KDY119_RS12380 (WP_036948017.1, 703 aa)
  a 2'-deoxyribonucleoside 5'-diphosphate + [thioredoxin]-disulfide + H2O = a ribonucleoside 5'-diphosphate + [thioredoxin]-dithiol
- Tdk, Thymidine kinase (COG1435; EC 2.7.1.21): KDY119_RS09820 (WP_036949993.1, 214 aa), KDY119_RS11570 (WP_036949476.1, 194 aa)
  thymidine + ATP = dTMP + ADP + H(+)
- URH1, Pyrimidine-specific ribonucleoside hydrolase (COG1957; EC 3.2.2.8): KDY119_RS14235 (WP_036947158.1, 322 aa)
  a pyrimidine ribonucleoside + H2O = a pyrimidine nucleobase + D-ribose
Not found in this genome: Udp (COG2820)
